Degradation of flavonoids - Thermodesulfovibrio yellowstonii
KEGG pathway tye00946
Organism: Thermodesulfovibrio yellowstonii (Prokaryotes > Bacteria > Nitrospirota > Thermodesulfovibrio)
The steps and any description are KEGG's general ones. This genome's genes are matched to them by orthology.
Class: Metabolism > Biosynthesis of other secondary metabolites

[Reactions]
  Daidzin => Daidzein. Daidzin + H2O <=> Daidzein + beta-D-Glucose (R13051, EC 3.2.1.21). Catalysed by beta-glucosidase: THEYE_A1789.
  Genistin => Genistein. Genistin + H2O <=> Genistein + beta-D-Glucose (R13052, EC 3.2.1.21). Catalysed by beta-glucosidase: THEYE_A1789.
  Isoquercitrin => Quercetin. Isoquercitrin + H2O <=> Quercetin + beta-D-Glucose (R13065, EC 3.2.1.21). Catalysed by beta-glucosidase: THEYE_A1789.
  Naringenin 7-O-beta-D-glucoside => Naringenin. Naringenin 7-O-beta-D-glucoside + H2O <=> Naringenin + beta-D-Glucose (R13081, EC 3.2.1.21). Catalysed by beta-glucosidase: THEYE_A1789.
